Archaeal ribosomal proteins in Heyndrickxia coagulans DSM 1 ATCC 7050

Genome GCF_000832905.1 (Bacilli); 1 of 33 orthologous groups present.

- Rpl7Ae, Ribosomal protein L7Ae (RNA K-turn-binding protein) (COG1358): BF29_RS01040 (WP_013859131.1, 102 aa), BF29_RS11725 (WP_013858072.1, 82 aa)
Not found in this genome: RPP1A (COG2058), RPL13 (COG4352), RPL14A (COG2163), RPL15A (COG1632), RPL18A (COG1727), RPL19A (COG2147), RPL20A (COG2157), RPL21A (COG2139), RPL24A (COG2075), RPL30E (COG1911), RPL31A (COG2097), Rpl32e (COG1717), RPL34A (COG2174), Rpl35A (COG2451), RPL43A (COG1997), RPL37A (COG2126), RPL39 (COG2167), RPL40A (COG1552), RPL42A (COG1631), RPS3A (COG1890), RPS4A (COG1471), RPS6A (COG2125), RPS8A (COG2007), RPS17A (COG1383), RPS19A (COG2238), RPS24A (COG2004), RPS25 (COG4901), RPS26B (COG4830), RPS27ae (COG1998), RPS27A (COG2051), RPS28A (COG2053), RPS30 (COG4919)
